Organism: Lysinibacter cavernae. Proteins placed by automatic annotation (unreviewed entries).

Sub-pathway: AMP from ADP
Step 1 of 1: adenylate kinase (EC 2.7.4.3). Genes: adk (FHX76_002091, A0A7X5R1Y8)
  AMP + ATP = 2 ADP [RHEA:12973]

Pathway: AMP biosynthesis via salvage pathway (purine metabolism) in Lysinibacter cavernae.
